Organism: Thermosulfurimonas dismutans. Proteins placed by automatic annotation (unreviewed entries).

Sub-pathway: dimethylallyl diphosphate from (2E)-4-hydroxy-3-methylbutenyl diphosphate
Step 1 of 1: 4-hydroxy-3-methylbut-2-enyl diphosphate reductase (EC 1.17.7.4). Genes: ispH (TDIS_0592, A0A179D6F0)
  isopentenyl diphosphate + 2 oxidized [2Fe-2S]-[ferredoxin] + H2O = (2E)-4-hydroxy-3-methylbut-2-enyl diphosphate + 2 reduced [2Fe-2S]-[ferredoxin] + 2 H(+) [RHEA:24488]
  dimethylallyl diphosphate + 2 oxidized [2Fe-2S]-[ferredoxin] + H2O = (2E)-4-hydroxy-3-methylbut-2-enyl diphosphate + 2 reduced [2Fe-2S]-[ferredoxin] + 2 H(+) [RHEA:24825]

Pathway: dimethylallyl diphosphate biosynthesis (isoprenoid biosynthesis) in Thermosulfurimonas dismutans.
